Organism: Beta vulgaris subsp. vulgaris
Source: MapMan bin assignment (MapMan store resource 534)

Transporter (8):
bv3_063100_srwc, bv8_185320_cdyx, bv6_155380_roxe, bv5_111350_gqhy, bv8_185310_ctst, bv3_061190_owyj, bv4_075150_pnwi, bv3_063090_cnrg

Regulatory protein kinase (2):
bv8_187390_kazr, bv8_195020_qsiz

Regulatory protein (1):
bv2_028210_omzo

MapMan bin: Phytohormone action > auxin > transport > polar auxin transport system
Identifier: 11.2.4.1
Parent bin: Phytohormone action > auxin > transport
Child terms with annotated genes: Phytohormone action > auxin > transport > polar auxin transport system > auxin transporter (PIN) (8); Phytohormone action > auxin > transport > polar auxin transport system > regulatory protein kinase (PINOID) (2); Phytohormone action > auxin > transport > polar auxin transport system > regulatory protein (BIG) (1)
